Organism: Pisum sativum
Source: MapMan bin assignment (PLAZA 5.0)

Genes assigned to this bin (4):
Psat4g057200 Psat4g212840 Psat7g030760 Psat7g030840

MapMan bin: Protein homeostasis > ubiquitin-proteasome system > N-degron pathways > Pro/N-degron pathway > GID ubiquitination complex > ubiquitin-conjugating component GID3
Identifier: 19.2.1.3.1.3
Parent bin: Protein homeostasis > ubiquitin-proteasome system > N-degron pathways > Pro/N-degron pathway > GID ubiquitination complex
